XMP biosynthesis via de novo pathway in Companilactobacillus mindensis DSM 14500

Class: Purine metabolism. Proteins placed by automatic annotation (unreviewed entries).

Sub-pathway: XMP from IMP
Step 1 of 1: IMP dehydrogenase (EC 1.1.1.205). Genes: guaB (FD29_GL000091, A0A0R1QTG0)
  IMP + NAD(+) + H2O = XMP + NADH + H(+) [RHEA:11708]
